C5-Branched dibasic acid metabolism - Kocuria rhizophila
KEGG pathway krh00660
Organism: Kocuria rhizophila (Prokaryotes > Bacteria > Actinomycetota > Kocuria)
Derived from the reference map by orthology, which does not show that the pathway is active here.
Class: Metabolism > Carbohydrate metabolism

Isoleucine biosynthesis, pyruvate => 2-oxobutanoate (module M00535, partly present)
1) Pyruvate => (R)-2-Methylmalate. Reaction R07399. No gene is listed for this step.
2) (R)-2-Methylmalate <=> 2-Methylmaleate. (R)-2-Methylmalate <=> 2-Methylmaleate + H2O (R03896, EC 4.2.1.35). Catalysed by 3-isopropylmalate/(R)-2-methylmalate dehydratase large subunit: leuC (KRH_10320); 3-isopropylmalate/(R)-2-methylmalate dehydratase small subunit: leuD (KRH_10330).
3) 2-Methylmaleate <=> D-erythro-3-Methylmalate. 2-Methylmaleate + H2O <=> D-erythro-3-Methylmalate (R03898, EC 4.2.1.35). Catalysed by 3-isopropylmalate/(R)-2-methylmalate dehydratase large subunit: leuC; 3-isopropylmalate/(R)-2-methylmalate dehydratase small subunit: leuD.
4) D-erythro-3-Methylmalate <=> 2-Oxobutanoate. 2-Oxobutanoate + CO2 + NADH + H+ <=> D-erythro-3-Methylmalate + NAD+ (R00994, EC 1.1.1.85). Catalysed by 3-isopropylmalate dehydrogenase: leuB (KRH_10250).

Further reactions
* Pyruvate => (S)-2-Acetolactate. (S)-2-Acetolactate + CO2 <=> 2 Pyruvate (R00226, EC 2.2.1.6). Catalysed by acetolactate synthase I/II/III large subunit: KRH_00190, ilvB (KRH_10210), KRH_19450; acetolactate synthase I/III small subunit: ilvN (KRH_10220).
* Itaconate <=> Itaconyl-CoA. ATP + Itaconate + CoA <=> ADP + Orthophosphate + Itaconyl-CoA (R02404, EC 6.2.1.5). Catalysed by succinyl-CoA synthetase alpha subunit: sucD (KRH_18170); succinyl-CoA synthetase beta subunit: sucC (KRH_18180).
